# Cell division > plastid division > spatial regulation > assembly factor (MinD)

Organism: Oryza sativa Japonica Group
Source: MapMan bin assignment (MapMan store resource 541)

Genes assigned to this bin (1):
- LOC4339865 (septum site-determining protein minD homolog, chloroplastic)

Identifier: 13.5.2.1
Parent bin: Cell division > plastid division > spatial regulation
